# Alanine, aspartate and glutamate metabolism - Sanguibacter keddieii
KEGG pathway ske00250
Organism: Sanguibacter keddieii (Prokaryotes > Bacteria > Actinomycetota > Sanguibacter)
Projected from a reference pathway through KEGG orthologs, so not all of it need apply to this organism.
Class: Metabolism > Amino acid metabolism

Reactions:
Succinate semialdehyde => Succinate. Succinate semialdehyde + NAD+ + H2O <=> Succinate + NADH + H+ (R00713, EC 1.2.1.16). Catalysed by succinate-semialdehyde dehydrogenase / glutarate-semialdehyde dehydrogenase: Sked_23320, Sked_28560.
Succinate semialdehyde => Succinate. Succinate semialdehyde + NADP+ + H2O <=> Succinate + NADPH + H+ (R00714, EC 1.2.1.16, 1.2.1.79). Catalysed by succinate-semialdehyde dehydrogenase / glutarate-semialdehyde dehydrogenase: Sked_23320, Sked_28560.
L-Glutamate <=> Ammonia + 2-Oxoglutarate. L-Glutamate + NAD+ + H2O <=> 2-Oxoglutarate + Ammonia + NADH + H+ (R00243, EC 1.4.1.3). Catalysed by glutamate dehydrogenase (NAD(P)+): Sked_08360.
L-Glutamate <=> Ammonia + 2-Oxoglutarate. L-Glutamate + NADP+ + H2O <=> 2-Oxoglutarate + Ammonia + NADPH + H+ (R00248, EC 1.4.1.13, 1.4.1.3, 1.4.1.4). Catalysed by glutamate dehydrogenase (NAD(P)+): Sked_08360; glutamate dehydrogenase (NADP+): Sked_34200; glutamate synthase (NADPH) large chain: Sked_20710; glutamate synthase (NADPH) small chain: Sked_20700.
L-Glutamine + 2-Oxoglutarate => L-Glutamate. 2 L-Glutamate + NADP+ <=> L-Glutamine + 2-Oxoglutarate + NADPH + H+ (R00114, EC 1.4.1.13). Catalysed by glutamate synthase (NADPH) large chain: Sked_20710; glutamate synthase (NADPH) small chain: Sked_20700.
L-Glutamate => L-Glutamine. ATP + L-Glutamate + Ammonia <=> ADP + Orthophosphate + L-Glutamine (R00253, EC 6.3.1.2). Catalysed by glutamine synthetase: Sked_13790, Sked_15370, Sked_15270.
L-Glutamine => Ammonia + L-Glutamate. L-Glutamine + H2O <=> L-Glutamate + Ammonia (R00256, EC 3.5.1.2, 6.3.5.5). Catalysed by glutaminase: Sked_37730; carbamoyl-phosphate synthase large subunit: Sked_18000, Sked_22630; carbamoyl-phosphate synthase small subunit: Sked_17990; phosphoribosylformylglycinamidine synthase subunit PurQ / glutaminase: Sked_35050.
L-Glutamine => Carbamoyl phosphate. 2 ATP + L-Glutamine + HCO3- + H2O <=> 2 ADP + Orthophosphate + L-Glutamate + Carbamoyl phosphate (R00575, EC 6.3.5.5). Catalysed by carbamoyl-phosphate synthase large subunit: Sked_18000, Sked_22630; carbamoyl-phosphate synthase small subunit: Sked_17990.
L-Glutamine => D-Glucosamine 6-phosphate. L-Glutamine + D-Fructose 6-phosphate <=> L-Glutamate + D-Glucosamine 6-phosphate (R00768, EC 2.6.1.16). Catalysed by glutamine---fructose-6-phosphate transaminase (isomerizing): Sked_29300.
L-Glutamine => 5-Phosphoribosylamine. 5-Phosphoribosylamine + Diphosphate + L-Glutamate <=> L-Glutamine + 5-Phospho-alpha-D-ribose 1-diphosphate + H2O (R01072, EC 2.4.2.14). Catalysed by amidophosphoribosyltransferase: Sked_34090.
(S)-1-Pyrroline-5-carboxylate <=> L-Glutamate. (S)-1-Pyrroline-5-carboxylate + NAD+ + 2 H2O <=> L-Glutamate + NADH + H+ (R00707, EC 1.2.1.88). Catalysed by RHH-type transcriptional regulator, proline utilization regulon repressor / proline dehydrogenase / delta 1-pyrroline-5-carboxylate dehydrogenase: Sked_33470.
(S)-1-Pyrroline-5-carboxylate <=> L-Glutamate. (S)-1-Pyrroline-5-carboxylate + NADP+ + 2 H2O <=> L-Glutamate + NADPH + H+ (R00708, EC 1.2.1.88). Catalysed by RHH-type transcriptional regulator, proline utilization regulon repressor / proline dehydrogenase / delta 1-pyrroline-5-carboxylate dehydrogenase: Sked_33470.
Pyruvate => L-Alanine. L-Alanine + NAD+ + H2O <=> Pyruvate + Ammonia + NADH + H+ (R00396, EC 1.4.1.1). Catalysed by alanine dehydrogenase: Sked_21050.
L-Aspartate => Oxaloacetate. L-Aspartate + H2O + Oxygen <=> Oxaloacetate + Ammonia + Hydrogen peroxide (R00357, EC 1.4.3.16). Catalysed by L-aspartate oxidase: Sked_31990.
L-Asparagine => L-Aspartate. L-Asparagine + H2O <=> L-Aspartate + Ammonia (R00485, EC 3.5.1.1). Catalysed by L-asparaginase: Sked_37190; L-asparaginase / beta-aspartyl-peptidase: Sked_13940.
L-Aspartate <=> L-Asparagine. ATP + L-Aspartate + L-Glutamine + H2O <=> AMP + Diphosphate + L-Asparagine + L-Glutamate (R00578, EC 6.3.5.4). Catalysed by asparagine synthase (glutamine-hydrolysing): Sked_14520.
L-Aspartate => N6-(1,2-Dicarboxyethyl)-AMP. GTP + IMP + L-Aspartate <=> GDP + Orthophosphate + N6-(1,2-Dicarboxyethyl)-AMP (R01135, EC 6.3.4.4). Catalysed by adenylosuccinate synthase: Sked_35160.
N6-(1,2-Dicarboxyethyl)-AMP => Fumarate. N6-(1,2-Dicarboxyethyl)-AMP <=> Fumarate + AMP (R01083, EC 4.3.2.2). Catalysed by adenylosuccinate lyase: Sked_35970.
L-Aspartate => N-Carbamoyl-L-aspartate. Carbamoyl phosphate + L-Aspartate <=> Orthophosphate + N-Carbamoyl-L-aspartate (R01397, EC 2.1.3.2). Catalysed by aspartate carbamoyltransferase catalytic subunit: Sked_17960.
L-Aspartate => N-(L-Arginino)succinate. ATP + L-Citrulline + L-Aspartate <=> AMP + Diphosphate + N-(L-Arginino)succinate (R01954, EC 6.3.4.5). Catalysed by argininosuccinate synthase: Sked_22270.
N-(L-Arginino)succinate => Fumarate. N-(L-Arginino)succinate <=> Fumarate + L-Arginine (R01086, EC 4.3.2.1). Catalysed by argininosuccinate lyase: Sked_22260.
